Ethanolamine degradation in Citrobacter arsenatis

Class: Amine and polyamine degradation. Proteins placed by automatic annotation (unreviewed entries).

Member: ethanolamine ammonia-lyase (EC 4.3.1.7). Genes: eutB (E1B03_19210, A0A4P6WMS4), eutC (E1B03_19205, A0A4P6WQG5)
  ethanolamine = acetaldehyde + NH4(+) [RHEA:15313]
Other members. Genes: eutA (E1B03_19215, A0A4P6WRH8)
